Organism: Hordeum vulgare
Source: MapMan bin assignment (PLAZA 5.0)

Genes assigned to this bin (1):
- Horvu_MOREX_6H01G075800

MapMan bin: Chromatin organisation > post-translational histone modification > histone deacetylation > HD1 histone deacetylase family > class-I histone deacetylase activities > SNL-HDA19 histone deacetylase complex > associated component SAP18
Identifier: 12.3.2.1.1.2.3
Parent bin: Chromatin organisation > post-translational histone modification > histone deacetylation > HD1 histone deacetylase family > class-I histone deacetylase activities > SNL-HDA19 histone deacetylase complex
